A pathway in Rattus norvegicus.

Interactions:
- Bdnf binds Ngfr
- (Ephb1, Ephb2, Ephb3, Ephb4, Ephb6) -> Ngfr (dashed line)
- (Ephb1, Ephb2, Ephb3, Ephb4, Ephb6) -> ARF1 (dashed line)
- (Ephb1, Ephb2, Ephb3, Ephb4, Ephb6) -> Rhoa (dashed line)
- (Ephb1, Ephb2, Ephb3, Ephb4, Ephb6) -> Stat3 {P} (dashed line)
- ARF1 -> Mmp8 (dashed line)
- Mmp8 -> Invasion (dashed line)
- Rhoa -> Cytokeleton remodeling (dashed line)
- Cytokeleton remodeling -> Invasion (dashed line)
- Stat3 {P} -> Stat3 {P} [nucleus]
- Stat3 {P} [nucleus] drives transcription or translation of (Mmp2, Twist1, Mmp9)
- F2rl2 -> Rac1 (dashed line)
- Rac1 -> Rac1
- Rac1 -> (Pak1, Pak2, Pak3, Pak4, Pak5, Pak6)
- (Pak1, Pak2, Pak3, Pak4, Pak5, Pak6) -| Rhoa
- Pik3ca:Pik3cb:Pik3cd:Pik3r3:Pik3r4:Pik3r5:Pik3r6:Pik3cg complex -> (Akt2, Akt3, Akt1 {P}) (dashed line)
- (Akt2, Akt3, Akt1 {P}) -> (Akt3, Akt1 {P}, Akt2)
- (Akt3, Akt1 {P}, Akt2) -> Fos:Jun complex
- Fos:Jun complex drives transcription or translation of (Twist1, Cdh11)

Also drawn, without a connecting line: Mmp2; Mmp9

Genes and proteins (39): Akt2, Akt3, Cdh11, Ngef, Fos, Ephb1, Mmp9, Mmp2, Pik3ca, Pik3cb, Pik3cd, Pik3r3, Pik3r4, Pik3r5, Pik3r6, Tiam1, Trio, Mmp8, Twist1, Pik3cg, ARF1, Rac1, Pak1, Akt1, Bdnf, F2rl2, Jun, Rhoa, Stat3, Ngfr, Ephb2, Ephb3, Ephb4, Ephb6, Pak2, Pak3, Pak4, Pak5, Pak6

Pathway name: Neural crest cell migration during development
Organism: Rattus norvegicus. WikiPathways WP4564.
This pathway was inferred from Homo sapiens pathway WP4564.gpml (WP4564_r137876) with a 100.0% conversion rate.
Classified as: brain-derived neurotrophic factor signaling pathway; signaling pathway; migratory neural crest cell

During normal neuronal development, neural crest cells participate in migration and invasion processes. The growth factor BDNF binds to and activates NGFR (p75NTR) in various contexts, invoking signaling pathways that lead to transcriptional activation in the nucleus.  Also see the closely related pathway, "Neural crest cells in cancer" (WP4565).

Diagram labels: Increased level of EMT markers; Nucleus; Cytoplasm
References:
- Wislet S et al. (2018) From Neural Crest Development to Cancer and Vice Versa: How p75NTRand (Pro)neurotrophins Could Act on Cell Migration and Invasion? Front Mol Neurosci. PMID 30190671